Organism: Solanum tuberosum
Source: MapMan bin assignment (Mercator4 v7, UniTato)

Genes assigned to this bin (5):
LOC102602998, Soltu.DM.01G051350, Soltu.DM.08G003390, Soltu.DM.08G021150, Soltu.DM.08G024060

MapMan bin: 4 > 8 > 5 > 1
Identifier: 4.8.5.1
Parent bin: 4 > 8 > 5
